Organism: Candidatus Nanopelagicus limnes, genome GCF_002287885.2 (Actinomycetota); 10 of 12 orthologous groups of one pathway present.

- ArgA, N-acetylglutamate synthase (COG1246; EC 2.3.1.1): B1s21122_RS03620 (WP_095680590.1, 172 aa), B1s21122_RS05990 (WP_095680174.1, 165 aa)
  L-glutamate + acetyl-CoA = N-acetyl-L-glutamate + CoA + H(+)
- ArgB, N-acetylglutamate kinase (COG0548; EC 2.7.2.8): B1s21122_RS02970 (WP_095680709.1, 262 aa)
  N-acetyl-L-glutamate + ATP = N-acetyl-L-glutamyl 5-phosphate + ADP
- ArgC, N-acetyl-gamma-glutamylphosphate reductase (COG0002; EC 1.2.1.38): B1s21122_RS02965 (WP_095680710.1, 337 aa)
  N-acetyl-L-glutamate 5-semialdehyde + phosphate + NADP(+) = N-acetyl-L-glutamyl 5-phosphate + NADPH + H(+)
- ArgD, Acetylornithine aminotransferase (COG0160; EC 2.6.1.11): B1s21122_RS02000 (WP_095680887.1, 450 aa), B1s21122_RS03585 (WP_095680596.1, 980 aa), B1s21122_RS04990 (WP_095680339.1, 445 aa)
  N(2)-acetyl-L-ornithine + 2-oxoglutarate = N-acetyl-L-glutamate 5-semialdehyde + L-glutamate
- ArgE, Acetylornithine deacetylase (COG0624; EC 3.5.1.16): B1s21122_RS03195 (WP_095680668.1, 439 aa), B1s21122_RS05940 (WP_095680181.1, 355 aa)
  N(2)-acetyl-L-ornithine + H2O = L-ornithine + acetate
- CarA, Carbamoylphosphate synthase small subunit (COG0505; EC 6.3.5.5): B1s21122_RS03320 (WP_095680645.1, 382 aa)
  hydrogencarbonate + L-glutamine + 2 ATP + H2O = carbamoyl phosphate + L-glutamate + 2 ADP + phosphate + 2 H(+)
- CarB, Carbamoylphosphate synthase large subunit (COG0458; EC 6.3.5.5): B1s21122_RS03315 (WP_095680646.1, 1083 aa)
  hydrogencarbonate + L-glutamine + 2 ATP + H2O = carbamoyl phosphate + L-glutamate + 2 ADP + phosphate + 2 H(+)
- ArgF, Ornithine carbamoyltransferase (COG0078; EC 2.1.3.3): B1s21122_RS01245 (WP_095681020.1, 317 aa)
  carbamoyl phosphate + L-ornithine = L-citrulline + phosphate + H(+)
- ArgG, Argininosuccinate synthase (COG0137; EC 6.3.4.5): B1s21122_RS01215 (WP_095681026.1, 445 aa)
  L-citrulline + L-aspartate + ATP = 2-(N(omega)-L-arginino)succinate + AMP + diphosphate + H(+)
- ArgH, Argininosuccinate lyase (COG0165; EC 4.3.2.1): B1s21122_RS02980 (WP_095680707.1, 475 aa)
  2-(N(omega)-L-arginino)succinate = fumarate + L-arginine
Not found in this genome: ArgJ (COG1364), ArgD (COG4992)

Pathway or system: Arginine biosynthesis.
